Organism: Daucus carota
Source: MapMan bin assignment (PLAZA 5.0)

Genes assigned to this bin (2):
- DCAR_011093
- DCAR_027417

MapMan bin: Cell cycle organisation > germline development > gamete fusion > gamete fusion factor (DMP8-9)
Identifier: 13.7.2.2
Parent bin: Cell cycle organisation > germline development > gamete fusion
